Purine and Pyrimidine Biosynthesis in Fervidobacterium nodosum Rt17 B1
Subsystem of EMBL GEMs Fervidobacterium nodosum Rt17 B1, a genome-scale metabolic model of Fervidobacterium nodosum Rt17 B1. It holds 20 reactions and 20 genes.
The model file names no subsystems; reactions are grouped by the subsystem or pathway that their identifiers have in BiGG, VMH, KEGG or MetaCyc, so a group may be only a fragment of its pathway.

reaction | equation | compartment | EC | gene rule | PMID
Adenylosuccinate synthase | L-Aspartate + GTP + IMP -> N6-(1,2-Dicarboxyethyl)-AMP + GDP + 2 H+ + Phosphate | cytosol | 6.3.4.4 | WP_011994440.1 | -
Adenylsuccinate lyase | N6-(1,2-Dicarboxyethyl)-AMP <-> AMP + Fumarate | cytosol | 4.3.2.2 | WP_011994774.1 | -
Adenylosuccinate lyase | (S)-2-[5-Amino-1-(5-phospho-D-ribosyl)imidazole-4-carboxamido]succinate <-> 5-Amino-1-(5-Phospho-D-ribosyl)imidazole-4-carboxamide + Fumarate | cytosol | 4.3.2.2 | WP_011994774.1 | -
Phosphoribosylaminoimidazolecarboxamide formyltransferase | 10-Formyltetrahydrofolate + 5-Amino-1-(5-Phospho-D-ribosyl)imidazole-4-carboxamide <-> 5-Formamido-1-(5-phospho-D-ribosyl)imidazole-4-carboxamide + 5,6,7,8-Tetrahydrofolate | cytosol | 2.1.2.3 | WP_011994310.1 or WP_011994799.1 | -
IMP cyclohydrolase | H2O + IMP <-> 5-Formamido-1-(5-phospho-D-ribosyl)imidazole-4-carboxamide | cytosol | 3.5.4.10 | WP_011994310.1 or WP_011994799.1 | -
Phosphoribosylglycinamide formyltransferase | 10-Formyltetrahydrofolate + N1-(5-Phospho-D-ribosyl)glycinamide <-> N2-Formyl-N1-(5-phospho-D-ribosyl)glycinamide + H+ + 5,6,7,8-Tetrahydrofolate | cytosol | 2.1.2.2 | WP_011994800.1 | -
Phosphoribosylformylglycinamidine synthase | ATP + N2-Formyl-N1-(5-phospho-D-ribosyl)glycinamide + L-Glutamine + H2O -> ADP + 2-(Formamido)-N1-(5-phospho-D-ribosyl)acetamidine + L-Glutamate + H+ + Phosphate | cytosol | 6.3.5.3 | WP_011994256.1 and WP_011994257.1 and WP_011994258.1 | -
Phosphoribosylaminoimidazole synthase | ATP + 2-(Formamido)-N1-(5-phospho-D-ribosyl)acetamidine -> ADP + 5-amino-1-(5-phospho-D-ribosyl)imidazole + 2 H+ + Phosphate | cytosol | 6.3.3.1 | WP_011994797.1 | -
Aspartate carbamoyltransferase | L-Aspartate + Carbamoyl phosphate -> N-Carbamoyl-L-aspartate + H+ + Phosphate | cytosol | 2.1.3.2 | WP_011993413.1 | -
Dihydroorotase | (S)-Dihydroorotate + H2O <-> N-Carbamoyl-L-aspartate + H+ | cytosol | 3.5.2.3 | WP_011993648.1 or WP_011994465.1 | -
CTP synthase (glutamine) | ATP + L-Glutamine + H2O + UTP -> ADP + CTP + L-Glutamate + 2 H+ + Phosphate | cytosol | 6.3.4.2 | WP_011993387.1 | -
Dihydoorotic acid dehydrogenase  irreversible | (S)-Dihydroorotate + O2 -> Hydrogen peroxide + Orotate | cytosol | 1.3.99.11 | - | -
Orotate phosphoribosyltransferase | Orotidine 5'-phosphate + Diphosphate <-> Orotate + 5-Phospho-alpha-D-ribose 1-diphosphate | cytosol | 2.4.2.10 | WP_011993644.1 | -
Glutamine phosphoribosyldiphosphate amidotransferase | L-Glutamine + H2O + 5-Phospho-alpha-D-ribose 1-diphosphate -> L-Glutamate + Diphosphate + 5-Phospho-beta-D-ribosylamine | cytosol | 2.4.2.14 | WP_011994801.1 | -
Phosphoribosylglycinamide synthase | ATP + Glycine + 5-Phospho-beta-D-ribosylamine <-> ADP + N1-(5-Phospho-D-ribosyl)glycinamide + H+ + Phosphate | cytosol | 6.3.4.13 | WP_011994798.1 | -
IMP dehydrogenase | H2O + IMP + NAD+ -> H+ + NADH + Xanthosine 5'-phosphate | cytosol | 1.1.1.205 | WP_011993306.1 | -
GMP synthase | ATP + Ammonium + Xanthosine 5'-phosphate -> AMP + GMP + 2 H+ + Diphosphate | cytosol | 6.3.5.2 | WP_011993410.1 | -
GMP synthase | ATP + L-Glutamine + H2O + Xanthosine 5'-phosphate -> AMP + L-Glutamate + GMP + 2 H+ + Diphosphate | cytosol | 6.3.5.2 | WP_011993410.1 | -
Orotidine-5'-phosphate decarboxylase | H+ + Orotidine 5'-phosphate -> CO2 + UMP | cytosol | 4.1.1.23 | WP_011993645.1 | -
Phosphoribosylaminoimidazolesuccinocarboxamide synthase | 5-amino-1-(5-phospho-D-ribosyl)imidazole-4-carboxylate + L-Aspartate + ATP -> (S)-2-[5-Amino-1-(5-phospho-D-ribosyl)imidazole-4-carboxamido]succinate + ADP + H+ + Phosphate | cytosol | 6.3.2.6 | WP_011994255.1 | -

Genes: WP_011994774.1, WP_011994440.1, WP_011994310.1, WP_011994799.1, WP_011993413.1, WP_011993387.1, WP_011993648.1, WP_011994465.1, WP_011994800.1, WP_011994801.1, WP_011993410.1, WP_011993306.1, WP_011993645.1, WP_011993644.1, WP_011994798.1, WP_011994797.1, WP_011994255.1, WP_011994256.1, WP_011994257.1, WP_011994258.1